MapMan bin: Cytoskeleton organisation > microtubular network > microtubule Tubulin heterodimer formation > gamma-Tubulin Ring Complex (gamma-TuRC) > component GCP5
Species: Oryza alta
Database: MapMan bin assignment (PLAZA 5.0)
Identifier: 20.1.2.1.5
Parent bin: Cytoskeleton organisation > microtubular network > microtubule Tubulin heterodimer formation > gamma-Tubulin Ring Complex (gamma-TuRC)

Genes assigned to this bin (3):
- GWHGAZTO018743
- GWHGAZTO070349
- GWHGAZTO070348
